Protein homeostasis > protein quality control > ER Quality Control (ERQC) machinery
Capsicum annuum, MapMan bin assignment (PLAZA 5.0)

Identifier: 19.1.1
Parent bin: Protein homeostasis > protein quality control
Child terms with annotated genes: Protein homeostasis > protein quality control > ER Quality Control (ERQC) machinery > calnexin/calreticulin chaperone system (9); Protein homeostasis > protein quality control > ER Quality Control (ERQC) machinery > BiP chaperone system (10)

Protein homeostasis > protein quality control > ER Quality Control (ERQC) machinery > calnexin/calreticulin chaperone system (9):
- CAN.G1008.43
- CAN.G1089.10
- CAN.G1715.10
- CAN.G1921.2
- CAN.G702.40
- CAN.G798.12
- CAN.G798.13
- CAN.G853.9
- CAN.G950.14

Protein homeostasis > protein quality control > ER Quality Control (ERQC) machinery > BiP chaperone system (10):
CAN.G12.25, CAN.G888.19, CAN.G133.15, CAN.G569.42, CAN.G819.6, CAN.G1280.19, CAN.G12.27, CAN.G407.57, CAN.G569.13, CAN.G624.16
